Folate Metabolism in Draconibacterium orientale FH5
Subsystem of EMBL GEMs Draconibacterium orientale FH5, a genome-scale metabolic model of Draconibacterium orientale FH5. It holds 15 reactions and 10 genes.
The model file names no subsystems; reactions are grouped by the subsystem or pathway that their identifiers have in BiGG, VMH, KEGG or MetaCyc, so a group may be only a fragment of its pathway.

1. Alkaline phosphatase  Dihydroneopterin, EC 3.1.3.1
   2-Amino-4-hydroxy-6-(erythro-1,2,3-trihydroxypropyl)dihydropteridine triphosphate + 3 H2O → Dihydroneopterin + 2 H+ + 3 Phosphate  (cytosol)
   Genes: BMW53_RS11230 [WP_038558528_1]

2. Formimidoyltransferase cyclodeaminase reversible, EC 4.3.1.4
   2 H+ + 5forthf c → 5,10-Methenyltetrahydrofolate + Ammonium  (cytosol)

3. Methenyltetrahydrofolate cyclohydrolase, EC 3.5.4.9
   H2O + 5,10-Methenyltetrahydrofolate ⇌ 10-Formyltetrahydrofolate + H+  (cytosol)
   Genes: folD [WP_038554468_1]

4. Formyltetrahydrofolate deformylase, EC 3.5.1.10
   10-Formyltetrahydrofolate + H2O → Formate + H+ + 5,6,7,8-Tetrahydrofolate  (cytosol)
   Genes: purU [WP_051567950_1]

5. Formate-tetrahydrofolate ligase, EC 6.3.4.3
   ATP + Formate + 5,6,7,8-Tetrahydrofolate → 10-Formyltetrahydrofolate + ADP + Phosphate  (cytosol)
   Genes: folD [WP_038554468_1]

6. Formimidoyltransferase cyclodeaminase, EC 4.3.1.4
   L-Glutamate + 5forthf c ⇌ H+ + 5,6,7,8-Tetrahydrofolate + N-Formimidoyl-L-glutamate  (cytosol)
   Genes: ftcD [WP_038563527_1]

7. Glycine Cleavage System, EC 2.1.2.10
   Glycine + NAD+ + 5,6,7,8-Tetrahydrofolate → CO2 + 5,10-Methylenetetrahydrofolate + NADH + Ammonium  (cytosol)
   Genes: BMW53_RS05100 [WP_038554757_1]

8. Methylenetetrahydrofolate dehydrogenase (NADP), EC 1.5.1.5
   5,10-Methylenetetrahydrofolate + NADP+ ⇌ 5,10-Methenyltetrahydrofolate + NADPH  (cytosol)
   Genes: folD [WP_038554468_1]

9. Tetrahydrofolate aminomethyltransferase, EC 2.1.2.10
   H2O + 5,10-Methenyltetrahydrofolate → 5-Formyltetrahydrofolate + H+  (cytosol)
   Genes: glyA [WP_038560171_1]

10. 5-Formyltetrahydrofolate, EC 2.1.2.5
   5-Formyltetrahydrofolate + L-Glutamate + H+ → 5,6,7,8-Tetrahydrofolate + N-Formyl-L-glutamate  (cytosol)
   Genes: ftcD [WP_038563527_1]

11. Methylenetetrahydrofolate dehydrogenase  NAD, EC 1.5.1.15
   5,10-Methylenetetrahydrofolate + NAD+ → 5,10-Methenyltetrahydrofolate + NADH  (cytosol)
   Genes: BMW53_RS00140 [WP_038561705_1]

12. 5 10 methylenetetrahydrofolatereductase  NADPH, EC 1.5.1.20
   2 H+ + 5,10-Methylenetetrahydrofolate + NADPH → 5-Methyltetrahydrofolate + NADP+  (cytosol)
   Genes: metF [WP_038556902_1]

13. Glycolaldehyde dehydrogenase, EC 1.2.1.21
   Glycolaldehyde + H2O + NAD+ → Glycolate + 2 H+ + NADH  (cytosol)

14. 2-amino-4-hydroxy-6-hydroxymethyldihydropteridine diphosphokinase
   ATP + 2 Amino 4 hydroxy 6 hydroxymethyl 7 8 dihydropteridine → AMP + H+ + 2 Amino 4 hydroxy 6 hydroxymethyl 7 8 dihydropteridine diphosphate  (cytosol)
   Genes: folK [WP_038557514_1]

15. Dihydropteroate synthase, EC 2.5.1.15
   4-Aminobenzoate + 2 Amino 4 hydroxy 6 hydroxymethyl 7 8 dihydropteridine diphosphate → Dihydropteroate + Diphosphate  (cytosol)
   Genes: folP [WP_038562889_1]